MapMan bin: Carbohydrate metabolism > nucleotide sugar biosynthesis > GDP-D-mannose biosynthesis > GDP-D-mannose pyrophosphorylase (VTC1)
Species: Glycine max
Database: MapMan bin assignment (PLAZA 5.0)
Identifier: 3.13.1.1
Parent bin: Carbohydrate metabolism > nucleotide sugar biosynthesis > GDP-D-mannose biosynthesis

Genes assigned to this bin (4):
GMP1, GMP2, LOC100808375, LOC100818016
